Organism: Sinorhizobium fredii NGR234. Proteins placed by automatic annotation (unreviewed entries).

Member: phenylacetate--CoA ligase (EC 6.2.1.30). Genes: paaF (NGR_c26110, C3MH82)
  2-phenylacetate + ATP + CoA = phenylacetyl-CoA + AMP + diphosphate [RHEA:20956]

Pathway: phenylacetate degradation (aromatic compound metabolism) in Sinorhizobium fredii NGR234.
